ecModel (Yeast-Species-GEMs, ec_Eremothecium_sinecaudum_GEM): Pyruvate metabolism
Organism: Eremothecium sinecaudum
47 reactions and 37 genes.

reaction | equation | compartment | EC | gene rule | PMID
r_0114: acetyl-CoA synthetase nuclear | acetate + ATP + CoA -> acetyl-CoA + AMP + diphosphate | nucleus | 6.2.1.1 | ACS2 | -
r_0543: homocitrate synthase | 2-oxoglutarate + acetyl-CoA + H2O -> CoA + H+ + homocitrate | nucleus | 2.3.3.14 | LYS21 or LYS20 | -
r_0174: aldehyde dehydrogenase (acetylaldehyde, NAD) | acetaldehyde + H2O + NAD -> acetate + 2 H+ + NADH | mitochondrion | 1.2.1.5 | ALD4 | -
r_4039: succinyl-CoA:acetate CoA transferase | acetate + succinyl-CoA -> acetyl-CoA + succinate | mitochondrion | 3.1.2.1 | ACH1 | -
r_0025: 2-isopropylmalate synthase | 3-methyl-2-oxobutanoate + acetyl-CoA + H2O -> 2-isopropylmalate + CoA + H+ | mitochondrion | 2.3.3.13 | LEU4 | -
r_0104: acetyl-CoA C-acetyltransferase | 2 acetyl-CoA -> acetoacetyl-CoA + CoA | mitochondrion | 2.3.1.9 | ERG10 | -
r_0104_REV: acetyl-CoA C-acetyltransferase (reversible) | acetoacetyl-CoA + CoA -> 2 acetyl-CoA | mitochondrion | 2.3.1.9 | ERG10 | -
r_0108: acetyl-Coa carboxylase | acetyl-CoA + ATP + bicarbonate -> ADP + H+ + malonyl-CoA + phosphate | mitochondrion | 6.3.4.14, 6.4.1.2 | HFA1 | -
r_0111: acetyl-CoA hydrolase | acetyl-CoA + H2O -> acetate + CoA + H+ | mitochondrion | 3.1.2.1 | ACH1 | -
r_0113No1: acetyl-CoA synthetase (No1) | acetate [mitochondrion] + ATP [mitochondrion] + CoA [mitochondrion] + 2.9551e-08 prot_A0A120K263 [cytoplasm] -> acetyl-CoA [mitochondrion] + AMP [mitochondrion] + diphosphate [mitochondrion] | several | - | ACS1 | -
r_1838: homocitrate synthase | 2-oxoglutarate + acetyl-CoA + H2O -> CoA + H+ + homocitrate | mitochondrion | 2.3.3.14 | LYS21 or LYS20 | -
r_4039_REV: succinyl-CoA:acetate CoA transferase (reversible) | acetyl-CoA + succinate -> acetate + succinyl-CoA | mitochondrion | 3.1.2.1 | ACH1 | -
r_0175: aldehyde dehydrogenase (acetylaldehyde, NADP) | acetaldehyde + H2O + NADP(+) -> acetate + 2 H+ + NADPH | mitochondrion | 1.2.1.5 | ALD5 or ALD4 | -
r_0176: aldehyde dehydrogenase (indole-3-acetaldehyde, NAD) | H2O + indol-3-ylacetaldehyde + NAD -> 2 H+ + indole-3-acetate + NADH | mitochondrion | 1.2.1.5 | ALD4 | -
r_0178: aldehyde dehydrogenase (indole-3-acetaldehyde, NADP) | H2O + indol-3-ylacetaldehyde + NADP(+) -> 2 H+ + indole-3-acetate + NADPH | mitochondrion | 1.2.1.5 | ALD5 or ALD4 | -
r_0201: Aminobutyraldehyde dehydrogenase | 4-aminobutanal + H2O + NAD -> gamma-aminobutyrate + 2 H+ + NADH | mitochondrion | 1.2.1.5 | ALD4 | -
r_0553: hydroxyacylglutathione hydrolase | (R)-S-lactoylglutathione + H2O -> (R)-lactate + glutathione + H+ | cytoplasm | 3.1.2.6 | GLO2 | -
r_0001: (R)-lactate:ferricytochrome-c 2-oxidoreductase | (R)-lactate [cytoplasm] + 2 ferricytochrome c [mitochondrion] -> 2 ferrocytochrome c [mitochondrion] + pyruvate [cytoplasm] | several | 1.1.2.4, 1.1.99.- | (AW171_hschr53100 and DLD3) or (DLD3 and CYC1) | -
r_0958No1: pyruvate carboxylase (No1) | ATP + bicarbonate + pyruvate + 4.6296e-06 prot_A0A109UYA7 -> ADP + H+ + oxaloacetate + phosphate | cytoplasm | - | PYC2 | -
r_0884: phosphoenolpyruvate carboxykinase | ATP + oxaloacetate -> ADP + CO2 + phosphoenolpyruvate | cytoplasm | 4.1.1.49 | PCK1 | -
r_0962No1: pyruvate kinase (No1) | ADP + H+ + phosphoenolpyruvate + 1.1973e-06 prot_A0A0X8HT91 -> ATP + pyruvate | cytoplasm | - | AW171_hschr52992 | -
r_0714_REV: malate dehydrogenase, cytoplasmic (reversible) | H+ + NADH + oxaloacetate -> (S)-malate + NAD | cytoplasm | 1.1.1.37 | MDH2 | -
r_0714: malate dehydrogenase, cytoplasmic | (S)-malate + NAD -> H+ + NADH + oxaloacetate | cytoplasm | 1.1.1.37 | MDH2 | -
r_0452_REV: fumarase, cytoplasmic (reversible) | (S)-malate -> fumarate + H2O | cytoplasm | 4.2.1.2 | FUM1 | -
r_0452: fumarase, cytoplasmic | fumarate + H2O -> (S)-malate | cytoplasm | 4.2.1.2 | FUM1 | -
r_0554: hydroxyacylglutathione hydrolase | (R)-S-lactoylglutathione + H2O -> (R)-lactate + glutathione + H+ | mitochondrion | 3.1.2.6 | GLO4 | -
r_0002: (R)-lactate:ferricytochrome-c 2-oxidoreductase | (R)-lactate + 2 ferricytochrome c -> 2 ferrocytochrome c + pyruvate | mitochondrion | 1.1.2.4, 1.1.99.- | (DLD2 and AW171_hschr53100) or (DLD2 and CYC1) | -
r_0961No1: pyruvate dehydrogenase (No1) | CoA [mitochondrion] + NAD [mitochondrion] + pyruvate [mitochondrion] + 3.9739e-06 prot_A0A0X8HRS7 [cytoplasm] + 3.9739e-06 prot_A0A0X8HVB7 [cytoplasm] + 3.9739e-06 prot_A0A109UY64 [cytoplasm] + 3.9739e-06 prot_A0A120K1D0 [cytoplasm] + 3.9739e-06 prot_A0A120K1W3 [cytoplasm] -> acetyl-CoA [mitochondrion] + CO2 [mitochondrion] + NADH [mitochondrion] | several | - | PDB1 and PDA1 and LPD1 and PDX1 and LAT1 | -
r_0688: L-lactaldehyde:NADP+ 1-oxidoreductase | H+ + methylglyoxal + NADPH -> (S)-lactaldehyde + NADP(+) | cytoplasm | 1.1.1.-, 1.1.1.21, 1.1.1.265, 1.1.1.283 | GRE3 or GRE2 | -
r_0173: aldehyde dehydrogenase (acetaldehyde, NADP) | acetaldehyde + H2O + NADP(+) -> acetate + 2 H+ + NADPH | cytoplasm | 1.2.1.4 | ALD6 | -
r_0112No1: acetyl-CoA synthetase (No1) | acetate + ATP + CoA + 2.9551e-08 prot_A0A120K263 -> acetyl-CoA + AMP + diphosphate | cytoplasm | - | ACS1 | -
r_0024: 2-isopropylmalate synthase | 3-methyl-2-oxobutanoate + acetyl-CoA + H2O -> 2-isopropylmalate + CoA + H+ | cytoplasm | 2.3.3.13 | LEU4 or LEU9 | -
r_0103: acetyl-CoA C-acetyltransferase | 2 acetyl-CoA -> acetoacetyl-CoA + CoA | cytoplasm | 2.3.1.9 | ERG10 | -
r_0103_REV: acetyl-CoA C-acetyltransferase (reversible) | acetoacetyl-CoA + CoA -> 2 acetyl-CoA | cytoplasm | 2.3.1.9 | ERG10 | -
r_0109: acetyl-CoA carboxylase, reaction | acetyl-CoA + ATP + bicarbonate -> ADP + H+ + malonyl-CoA + phosphate | cytoplasm | 6.3.4.14 | BPL1 and ACC1 | -
r_0716No1: malate synthase (No1) | acetyl-CoA + glyoxylate + H2O + 1.7253e-06 prot_A0A120K1T5 -> (S)-malate + CoA + H+ | cytoplasm | - | MLS1 | -
r_0177: aldehyde dehydrogenase (indole-3-acetaldehyde, NADP) | H2O + indol-3-ylacetaldehyde + NADP(+) -> 2 H+ + indole-3-acetate + NADPH | cytoplasm | 1.2.1.4 | ALD6 | -
r_0717No1: malate synthase (No1) | acetyl-CoA [peroxisome] + glyoxylate [peroxisome] + H2O [peroxisome] + 1.7253e-06 prot_A0A120K1T5 [cytoplasm] -> (S)-malate [peroxisome] + CoA [peroxisome] + H+ [peroxisome] | several | - | MLS1 | -
r_0451: fumarase | fumarate + H2O -> (S)-malate | mitochondrion | 4.2.1.2 | FUM1 | -
r_0718: malic enzyme (NAD) | (S)-malate + NAD -> CO2 + NADH + pyruvate | mitochondrion | 1.1.1.38 | MAE1 | -
r_0719: malic enzyme (NADP) | (S)-malate + NADP(+) -> CO2 + NADPH + pyruvate | mitochondrion | 1.1.1.38 | MAE1 | -
r_0451_REV: fumarase (reversible) | (S)-malate -> fumarate + H2O | mitochondrion | 4.2.1.2 | FUM1 | -
r_0713No1: malate dehydrogenase (No1) | (S)-malate [mitochondrion] + NAD [mitochondrion] + 1.5432e-05 prot_A0A0X8HS93 [cytoplasm] -> H+ [mitochondrion] + NADH [mitochondrion] + oxaloacetate [mitochondrion] | several | - | MDH1 | -
r_0713_REVNo1: malate dehydrogenase (reversible) (No1) | H+ [mitochondrion] + NADH [mitochondrion] + oxaloacetate [mitochondrion] + 3.2413e-08 prot_A0A0X8HS93 [cytoplasm] -> (S)-malate [mitochondrion] + NAD [mitochondrion] | several | - | MDH1 | -
r_0505No1: glycine-cleavage complex (lipoamide) (No1) | dihydrolipoamide [mitochondrion] + NAD [mitochondrion] + 3.0899e-07 prot_A0A0X8HRS7 [cytoplasm] + 3.0899e-07 prot_A0A109UWQ3 [cytoplasm] + 3.0899e-07 prot_A0A120K1S2 [cytoplasm] -> H+ [mitochondrion] + lipoamide [mitochondrion] + NADH [mitochondrion] | several | - | KGD2 and LPD1 and KGD1 | -
r_0832No1: oxoglutarate dehydrogenase (lipoamide) (No1) | 2-oxoglutarate [mitochondrion] + H+ [mitochondrion] + lipoamide [mitochondrion] + 4.2801e-07 prot_A0A0X8HRS7 [cytoplasm] + 4.2801e-07 prot_A0A109UWQ3 [cytoplasm] + 4.2801e-07 prot_A0A120K1S2 [cytoplasm] -> CO2 [mitochondrion] + S(8)-succinyldihydrolipoamide [mitochondrion] | several | - | KGD2 and LPD1 and KGD1 | -
r_0831No1: oxoglutarate dehydrogenase (dihydrolipoamide S-succinyltransferase) (No1) | CoA [mitochondrion] + S(8)-succinyldihydrolipoamide [mitochondrion] + 3.0899e-07 prot_A0A0X8HRS7 [cytoplasm] + 3.0899e-07 prot_A0A109UWQ3 [cytoplasm] + 3.0899e-07 prot_A0A120K1S2 [cytoplasm] -> dihydrolipoamide [mitochondrion] + succinyl-CoA [mitochondrion] | several | - | KGD2 and LPD1 and KGD1 | -